Phytohormone action > strigolactone > biosynthesis
Allium sativum, MapMan bin assignment (PLAZA 5.0)

Identifier: 11.9.1
Parent bin: Phytohormone action > strigolactone
Child terms with annotated genes: Phytohormone action > strigolactone > biosynthesis > carotenoid isomerase (DWARF27) (1); Phytohormone action > strigolactone > biosynthesis > carotenoid cleavage dioxygenase (CCD7) (2); Phytohormone action > strigolactone > biosynthesis > carotenoid cleavage dioxygenase (CCD8) (1); Phytohormone action > strigolactone > biosynthesis > monooxygenase (MAX1) (2); Phytohormone action > strigolactone > biosynthesis > oxidoreductase (LBO) (2)

Phytohormone action > strigolactone > biosynthesis > carotenoid isomerase (DWARF27) (1):
- Asa6G06429

Phytohormone action > strigolactone > biosynthesis > carotenoid cleavage dioxygenase (CCD7) (2):
Asa7G02170 Asa7G07755

Phytohormone action > strigolactone > biosynthesis > carotenoid cleavage dioxygenase (CCD8) (1):
Asa3G03563

Phytohormone action > strigolactone > biosynthesis > monooxygenase (MAX1) (2):
Asa8G00398 Asa6G01842

Phytohormone action > strigolactone > biosynthesis > oxidoreductase (LBO) (2):
Asa8G06056, Asa6G02246
